AGORA2 Bacteroides thetaiotaomicron 7330: Vitamin B12 metabolism
Organism: Bacteroides thetaiotaomicron 7330
11 reactions and 1 gene.

- ATP + Cobinamide + H+ ⇌ Adenosyl cobinamide + triphosphate(5-) in the cytosol. Cobinamide adenyltransferase (EC 2.5.1.17), encoded by Bacteroides_thetaiotaomicron_7330__.RAST.CDS.4152.
- Adenosyl cobinamide + GTP → Adenosyl cobinamide phosphate + GDP + H+ in the cytosol. Adenosyl cobinamide kinase (GTP) (EC 2.7.1.156), no gene assigned.
- Adenosyl cobinamide phosphate + GTP + H+ → Adenosine-GDP-cobinamide + Diphosphate in the cytosol. Adenosyl cobinamide phosphate guanyltransferase (EC 2.7.1.156), no gene assigned.
- Adenosine-GDP-cobinamide + N1-(alpha-D-ribosyl)-5,6-dimethylbenzimidazole → Adenosylcobalamin + GMP + H+ in the cytosol. Adenosylcobalamin 5-phosphate synthase (EC 3.1.3.73), no gene assigned.
- 2 S-Adenosyl-L-methionine + Coproporphyrinogen III → 2 CO2 + 2 5-Deoxyadenosine + 2 L-methionine + Protoporphyrinogen IX in the cytosol. Oxygen Independent coproporphyrinogen-III oxidase (EC 1.3.99.22), no gene assigned.
- 3 Fumarate + Protoporphyrinogen IX → Protoporphyrin + 3 Succinate in the cytosol. protoporphyrinogen oxidase (anaerobic) (EC 1.3.3.4), no gene assigned.
- ATP + Cob(I)yrinate a,c diamide + H+ → Adenosyl cobyrinate diamide + triphosphate(5-) in the cytosol. cob(I)yrinic acid a,c-diamide adenosyltransferase (EC 2.5.1.17), encoded by Bacteroides_thetaiotaomicron_7330__.RAST.CDS.4152.
- N1-(5-Phospho-alpha-D-ribosyl)-5,6-dimethylbenzimidazole + H2O → phosphate + N1-(alpha-D-ribosyl)-5,6-dimethylbenzimidazole in the cytosol. alpha-ribazole 5-phosphate phosphatase (EC 3.1.3.-), no gene assigned.
- 2 S-Adenosyl-L-methionine + Uroporphyrinogen III → 2 S-Adenosyl-L-homocysteine + dihydrosirohydrochlorin + H+ in the cytosol. uroporphyrinogen methyltransferase (EC 2.1.1.107), no gene assigned.
- dihydrosirohydrochlorin + NAD+ → H+ + NADH + sirohydrochlorin in the cytosol. sirohydrochlorin dehydrogenase (NAD) (EC 1.3.1.76, 2.1.1.107), no gene assigned.
- Fe2+ + sirohydrochlorin → 3 H+ + Siroheme in the cytosol. sirohydrochlorin ferrochelatase (EC 2.1.1.107, 1.3.1.76, 4.99.1.4), no gene assigned.